Biotin biosynthesis in Erysiphe pulchra

Class: Cofactor biosynthesis. Proteins placed by automatic annotation (unreviewed entries).

Other members. Genes: EPUL_001396 (A0A2S4PXF6)
